One subsystem of EMBL GEMs Cesiribacter andamanensis AMV16, a genome-scale metabolic model of Cesiribacter andamanensis AMV16: 20 reactions and 15 genes.
The model file names no subsystems; reactions are grouped by the subsystem or pathway that their identifiers have in BiGG, VMH, KEGG or MetaCyc, so a group may be only a fragment of its pathway.

reaction | equation | compartment | EC | gene rule | PMID
Homoserine O trans acetylase | Acetyl-CoA + L-Homoserine <=> CoA + O Acetyl L homoserine | cytosol | 2.3.1.31 | WP_009193887.1 or WP_009193888.1 or WP_009196763.1 | -
O acetylhomoserine  thiol  lyase | Hydrogen sulfide + O Acetyl L homoserine => Acetate + H+ + L-Homocysteine | cytosol | 2.5.1.49 | WP_009193888.1 or WP_009196602.1 | -
Adenosylhomocysteinase | S-Adenosyl-L-homocysteine + H2O <=> Adenosine + L-Homocysteine | cytosol | 3.3.1.1 | WP_009195891.1 | -
Cystathionine beta synthase | L-Homocysteine + L-Serine => L-Cystathionine + H2O | cytosol | 4.2.1.22 | WP_009196769.1 | -
Cystathionine g lyase | L-Cystathionine + H2O => 2-Oxobutanoate + L-Cysteine + Ammonium | cytosol | 4.4.1.1 | WP_009196602.1 | -
Metb1 | L-Cysteine + O Acetyl L homoserine => Acetate + L-Cystathionine + H+ | cytosol | 2.5.1.48 | WP_009196602.1 | -
Cystathionine b-lyase | L-Cystathionine + H2O => L-Homocysteine + Ammonium + Pyruvate | cytosol | 4.4.1.8 | WP_009193888.1 or WP_009196353.1 | -
Methionine synthase | 5-Methyltetrahydrofolate + L-Homocysteine => H+ + L-Methionine + 5,6,7,8-Tetrahydrofolate | cytosol | 2.1.1.13 | WP_040395899.1 | -
Methionine adenosyltransferase | ATP + H2O + L-Methionine => S-Adenosyl-L-methionine + Phosphate + Diphosphate | cytosol | 2.5.1.6 | WP_009194498.1 | -
Cytosine 5 methyltransferase | S-Adenosyl-L-methionine + Cytosine <=> S-Adenosyl-L-homocysteine + H+ + 5-Methylcytosine | cytosol | 2.1.1.37 | - | -
Methionine g lyase | H2O + L-Methionine => 2-Oxobutanoate + Ammonium + Methanethiol | cytosol | 4.4.1.11 | WP_009195313.1 | -
Methionine oxidation (spontaneous) | Hydrogen peroxide + L-Methionine => H2O + L-Methionine Sulfoxide | cytosol | - | none (spontaneous) | -
L-methionine-S-oxide reductase | L-Methionine Sulfoxide + Reduced thioredoxin => H2O + L-Methionine + Oxidized thioredoxin | cytosol | 1.8.4.14 | WP_009194928.1 or WP_009195360.1 or (WP_009194928.1 and WP_009195372.1) or (WP_009194928.1 and WP_009197116.1) | -
Methionine oxidation 2 (spontaneous) | Hydrogen peroxide + L-Methionine => H2O + L-methionine-R-sulfoxide | cytosol | - | none (spontaneous) | -
L-methionine-R-sulfoxide reductase | L-methionine-R-sulfoxide + Reduced thioredoxin => H2O + L-Methionine + Oxidized thioredoxin | cytosol | 1.8.4.14 | WP_009193782.1 or WP_009195360.1 or (WP_009193782.1 and WP_009195372.1) or (WP_009193782.1 and WP_009197116.1) | -
METS | 5-Methyltetrahydrofolate + L-Homocysteine => L-Methionine + 5,6,7,8-Tetrahydrofolate | cytosol | 2.1.1.13 | WP_040395899.1 | -
O-succinylhomoserine lyase (L-cysteine) | L-Cysteine + O-Succinyl-L-homoserine => L-Cystathionine + H+ + Succinate | cytosol | 2.5.1.48 | WP_009193888.1 or WP_009196602.1 or (WP_009195313.1 and WP_009196602.1) | -
Homoserine O-succinyltransferase | L-Homoserine + Succinyl-CoA => CoA + O-Succinyl-L-homoserine | cytosol | 2.3.1.46 | - | -
O-succinylhomoserine lyase (H2S) | Hydrogen sulfide + O-Succinyl-L-homoserine => H+ + L-Homocysteine + Succinate | cytosol | 2.5.1.48 | WP_009193888.1 or WP_009196602.1 | -
O succinylhomoserine lyase  elimination   reversible | H2O + O-Succinyl-L-homoserine => 2-Oxobutanoate + H+ + Ammonium + Succinate | cytosol | 4.2.99.9 | WP_009196602.1 or (WP_009195313.1 and WP_009196602.1) | -

Subsystem: Methionine Metabolism